# Carbohydrate metabolism > fermentation

Organism: Brachypodium distachyon
Source: MapMan bin assignment (PLAZA 5.0)

Carbohydrate metabolism > fermentation > acetic acid biosynthesis (7):
- Bradi1g16660
- LOC100821811 (pyruvate decarboxylase 1)
- LOC100828933 (pyruvate decarboxylase 2)
- LOC100833155 (aldehyde dehydrogenase family 2 member B7, mitochondrial)
- LOC100840260 (alcohol dehydrogenase 3)
- LOC100840565 (alcohol dehydrogenase 1)
- LOC100840863 (alcohol dehydrogenase 3)

Carbohydrate metabolism > fermentation > lactic acid fermentation (1):
- LOC100846734 (L-lactate dehydrogenase B)

Identifier: 3.11
Parent bin: Carbohydrate metabolism
Child terms with annotated genes: Carbohydrate metabolism > fermentation > acetic acid biosynthesis (7); Carbohydrate metabolism > fermentation > lactic acid fermentation (1)
